Protein homeostasis > protein quality control > ribosome-associated chaperone activities > co-chaperone (ZRF)
Aegilops tauschii, MapMan bin assignment (PLAZA 5.0)

Identifier: 19.1.2.3
Parent bin: Protein homeostasis > protein quality control > ribosome-associated chaperone activities

Genes assigned to this bin (1):
- AET1Gv20996800
